Organism: Musa acuminata
Source: MapMan bin assignment (PLAZA 5.0)

Genes assigned to this bin (2):
- Ma02_g03980
- Ma11_g12560

MapMan bin: Amino acid metabolism > degradation > branched-chain amino acid > branched-chain alpha-keto acid dehydrogenase complex > dihydrolipoamide dehydrogenase component E3
Identifier: 4.2.7.2.3
Parent bin: Amino acid metabolism > degradation > branched-chain amino acid > branched-chain alpha-keto acid dehydrogenase complex
